AGORA2 Vibrio rotiferianus DAT722: Beta-alanine metabolism
Organism: Vibrio rotiferianus DAT722
4 reactions and 2 genes.

1. Aminobutyraldehyde Dehydrogenase, EC 1.2.1.-, 1.2.1.19, 1.2.1.3
   4-Aminobutanal + H2O + NAD+ => 4-Aminobutanoate + 2 H+ + NADH  (cytosol)
   Genes: Vibrio_rotiferianus_DAT722__.RAST.CDS.1017 or Vibrio_rotiferianus_DAT722__.RAST.CDS.3033

2. 4-Aminobutyraldehyde:nad[c]+ oxidoreductase, EC 1.2.1.3
   4-Aminobutanal + H2O + NADP+ <=> 4-Aminobutanoate + 2 H+ + NADPH  (cytosol)
   Genes: Vibrio_rotiferianus_DAT722__.RAST.CDS.3033 or Vibrio_rotiferianus_DAT722__.RAST.CDS.1017

3. Aspartate 1-Decarboxylase, EC 4.1.1.11, 4.1.1.15
   L-aspartate + H+ => beta-alanine + CO2  (cytosol)

4. Beta-Aminopropion Aldehyde:NAD+ Oxidoreductase
   beta-Aminopropion aldehyde + H2O + NAD+ => beta-alanine + 2 H+ + NADH  (cytosol)
   Genes: Vibrio_rotiferianus_DAT722__.RAST.CDS.3033 or Vibrio_rotiferianus_DAT722__.RAST.CDS.1017